# Cobalamin transport and metabolism - Alcaligenes aquatilis
KEGG pathway aaqu04980
Organism: Alcaligenes aquatilis (Prokaryotes > Bacteria > Betaproteobacteria > Alcaligenes)
Genes are placed on KEGG's reference pathway by orthology. The organism may not use every step.
Only part of this genome's gene assignments is listed here.
Class: Organismal Systems > Digestive system

Interactions and regulation (reference wiring, genes placed by orthology):
  Key: -> activation, -| inhibition, => induced expression, =| repressed expression, --- binding, -+- dissociation, ..> indirect effect, -/- lost interaction, ... state change.
  D3M96_01800 [MMAB] -> Cob(II)alamin (binding/association)

Genes:
  D3M96_17270: methionine synthase [K00548; EC 2.1.1.13]
  D3M96_01800: cob(I)yrinic acid a,c-diamide adenosyltransferase [K00798; EC 2.5.1.17]
